Pathway: Bacterial secretion system - Nostoc edaphicum
KEGG pathway ned03070
Organism: Nostoc edaphicum (Prokaryotes > Bacteria > Cyanobacteriota > Nostoc)
Projected from a reference pathway through KEGG orthologs, so not all of it need apply to this organism.
Class: Environmental Information Processing > Membrane transport

Gram-negative bacteria secrete a wide range of proteins whose functions include biogenesis of organelles, such as pilli and flagella, nutrient acquisition, virulence, and efflux of drugs and other toxins. Six distinct secretion systems have been shown to mediate protein export through the inner and outer membranes of Gram-negative bacteria. These pathways are highly conserved throughout the Gram-negative bacterial species. In Gram-positive bacteria, secreted proteins are commonly translocated across the single membrane by the Sec pathway or the two-arginine (Tat) pathway.

## Genes
* HUN01_03145: HlyD family efflux transporter periplasmic adaptor subunit [K11003]
* HUN01_08605: HlyD family efflux transporter periplasmic adaptor subunit [K11003]
* HUN01_10000: HlyD family efflux transporter periplasmic adaptor subunit [K11003]
* HUN01_17550: HlyD family efflux transporter periplasmic adaptor subunit [K11003]
* HUN01_22300: HlyD family efflux transporter periplasmic adaptor subunit [K11003]
* HUN01_03140: peptidase domain-containing ABC transporter [K11004]
* HUN01_08600: peptidase domain-containing ABC transporter [K11004]
* HUN01_09995: peptidase domain-containing ABC transporter [K11004]
* HUN01_17545: peptidase domain-containing ABC transporter [K11004]
* HUN01_22310: peptidase domain-containing ABC transporter [K11004]
* secD (HUN01_14975): protein translocase subunit SecD [K03072]
* secF (HUN01_14970): protein translocase subunit SecF [K03074]
* secE (HUN01_17055): preprotein translocase subunit SecE [K03073]
* secG (HUN01_26600): preprotein translocase subunit SecG [K03075]
* secY (HUN01_26480): preprotein translocase subunit SecY [K03076]
* yidC (HUN01_09010): membrane protein insertase YidC [K03217]
* secA (HUN01_20430): preprotein translocase subunit SecA [K03070; EC 7.4.2.8]
* ftsY (HUN01_23925): signal recognition particle-docking protein FtsY [K03110]
* ffh (HUN01_05195): signal recognition particle protein [K03106; EC 3.6.5.4]
* HUN01_20740: twin-arginine translocase TatA/TatE family subunit [K03116]
* HUN01_26075: TatA/E family twin arginine-targeting protein translocase [K03116]
* tatC (HUN01_33570): twin-arginine translocase subunit TatC [K03118]
